MapMan bin: Protein homeostasis > ubiquitin-proteasome system > ubiquitin-fold protein conjugation > RUB/NEDD8 conjugation (neddylation) > RUB activating E1 heterodimer
Species: Eragrostis curvula
Database: MapMan bin assignment (PLAZA 5.0)
Identifier: 19.2.2.3.2
Parent bin: Protein homeostasis > ubiquitin-proteasome system > ubiquitin-fold protein conjugation > RUB/NEDD8 conjugation (neddylation)
Child terms with annotated genes: Protein homeostasis > ubiquitin-proteasome system > ubiquitin-fold protein conjugation > RUB/NEDD8 conjugation (neddylation) > RUB activating E1 heterodimer > large component ECR1 (2); Protein homeostasis > ubiquitin-proteasome system > ubiquitin-fold protein conjugation > RUB/NEDD8 conjugation (neddylation) > RUB activating E1 heterodimer > small component AXR1/AXL (1)

Protein homeostasis > ubiquitin-proteasome system > ubiquitin-fold protein conjugation > RUB/NEDD8 conjugation (neddylation) > RUB activating E1 heterodimer > large component ECR1 (2):
EJB05_32336, EJB05_48340

Protein homeostasis > ubiquitin-proteasome system > ubiquitin-fold protein conjugation > RUB/NEDD8 conjugation (neddylation) > RUB activating E1 heterodimer > small component AXR1/AXL (1):
EJB05_03828
